Wolbachia endosymbiont of Drosophila simulans wHa

Carbohydrate-active enzymes of this genome, by CAZy family (locus or protein name [GenBank protein]).
Taxonomy ID: 1236909
Lineage: cellular organisms; Bacteria; Pseudomonadati; Pseudomonadota; Alphaproteobacteria; Rickettsiales; Anaplasmataceae; Wolbachieae; Wolbachia; unclassified Wolbachia; Wolbachia endosymbiont of Drosophila simulans
Glycoside Hydrolases (GH) in 1 proteins; GlycosylTransferases (GT) in 5 proteins; Carbohydrate Esterases (CE) in 1 proteins

GHnc
  wHa_04680 [AGJ99925.1]
GT2
  wHa_03980 [AGJ99862.1]
GT4
  wHa_02140 [AGJ99693.1]
GT28
  wHa_05250 (MurG) [AGJ99976.1]
GT119
  wHa_09270 (RodA) [AGK00342.1]
  wHa_04570 (FtsW) [AGJ99914.1]
CE4
  wHa_06110 [AGK00054.1]